# Fructose and mannose metabolism - Halomonas halophila
KEGG pathway hhao00051
Organism: Halomonas halophila (Prokaryotes > Bacteria > other Gammaproteobacteria > Halomonas)
Genes are placed on KEGG's reference pathway by orthology. The organism may not use every step.
Class: Metabolism > Carbohydrate metabolism

Reactions:
D-Mannose 6-phosphate <=> D-Mannose 1-phosphate (R01818, EC 5.4.2.8). Catalysed by phosphomannomutase / phosphoglucomutase: QWG60_14605.
D-Fructose => D-Fructose 6-phosphate. ATP + D-Fructose <=> ADP + D-Fructose 6-phosphate (R00760, EC 2.7.1.4). Catalysed by fructokinase: QWG60_03655.
D-Fructose 6-phosphate => D-Fructose 1,6-bisphosphate. ATP + D-Fructose 6-phosphate <=> ADP + D-Fructose 1,6-bisphosphate (R00756, EC 2.7.1.11). Catalysed by ATP-dependent phosphofructokinase / diphosphate-dependent phosphofructokinase: QWG60_06855.
D-Fructose 6-phosphate <=> D-Fructose 1,6-bisphosphate. Diphosphate + D-Fructose 6-phosphate <=> Orthophosphate + D-Fructose 1,6-bisphosphate (R00764, EC 2.7.1.90). Catalysed by ATP-dependent phosphofructokinase / diphosphate-dependent phosphofructokinase: QWG60_06855.
D-Fructose 1,6-bisphosphate <=> D-Glyceraldehyde 3-phosphate. D-Fructose 1,6-bisphosphate <=> Glycerone phosphate + D-Glyceraldehyde 3-phosphate (R01068, EC 4.1.2.13). Catalysed by fructose-bisphosphate aldolase, class II: fba (QWG60_01200); fructose-bisphosphate aldolase, class I: QWG60_01225.
D-Glyceraldehyde 3-phosphate <=> Glycerone phosphate (R01015, EC 5.3.1.1). Catalysed by triosephosphate isomerase (TIM): tpiA (QWG60_15730).
D-Fructose 1-phosphate <=> Glycerone phosphate + D-Glyceraldehyde (R02568, EC 4.1.2.13). Catalysed by fructose-bisphosphate aldolase, class II: fba; fructose-bisphosphate aldolase, class I: QWG60_01225.
D-Fructose 1-phosphate => D-Fructose 1,6-bisphosphate. ATP + D-Fructose 1-phosphate <=> ADP + D-Fructose 1,6-bisphosphate (R13203, EC 2.7.1.56). Catalysed by 1-phosphofructokinase: pfkB (QWG60_03640).
D-Fructose => D-Fructose 1-phosphate. Protein N(pi)-phospho-L-histidine + D-Fructose <=> Protein histidine + D-Fructose 1-phosphate (R03232, EC 2.7.1.202). Catalysed by fructose PTS system EIIBC or EIIC component: QWG60_03635.
GDP-D-mannuronate => (beta-D-Mannuronate)n. GDP-D-mannuronate + (beta-D-Mannuronate)n <=> (beta-D-Mannuronate)n + GDP (R08692, EC 2.4.1.33). Catalysed by mannuronan synthase: QWG60_04430; mannuronan synthase: QWG60_04425.
(Alginate)n <=> Oligouronide with 4-deoxy-alpha-L-erythro-hex-4-enopyranuronosyl group (R03706, EC 4.2.2.3). Catalysed by poly(beta-D-mannuronate) lyase: QWG60_04415.
2-(alpha-D-Mannosyl)-3-phosphoglycerate => 2-O-(alpha-D-Mannosyl)-D-glycerate. 2-(alpha-D-Mannosyl)-3-phosphoglycerate + H2O <=> 2-O-(alpha-D-Mannosyl)-D-glycerate + Orthophosphate (R05790, EC 3.1.3.70). Catalysed by mannosyl-3-phosphoglycerate phosphatase: QWG60_05475.
L-Rhamnofuranose => L-Rhamnono-1,4-lactone. L-Rhamnofuranose + NAD+ <=> L-Rhamnono-1,4-lactone + NADH + H+ (R03942, EC 1.1.1.173). Catalysed by L-rhamnose 1-dehydrogenase: QWG60_05015.
L-Rhamnonate => 2-Dehydro-3-deoxy-L-rhamnonate. L-Rhamnonate <=> 2-Dehydro-3-deoxy-L-rhamnonate + H2O (R03774, EC 4.2.1.90). Catalysed by L-rhamnonate dehydratase: rhmD (QWG60_05000).
L-Rhamnose => L-Rhamnono-1,4-lactone. L-Rhamnose + NADP+ <=> L-Rhamnono-1,4-lactone + NADPH + H+ (R10788, EC 1.1.1.377, 1.1.1.378). Catalysed by L-rhamnose 1-dehydrogenase: QWG60_05015.
L-Rhamnose => L-Rhamnono-1,4-lactone. L-Rhamnose + NAD+ <=> L-Rhamnono-1,4-lactone + NADH + H+ (R10995, EC 1.1.1.378). Catalysed by L-rhamnose 1-dehydrogenase: QWG60_05015.

Other genes on the map:
QWG60_06065: AGE family epimerase/isomerase [K29027; EC 5.3.1.7]
